A KEGG organism pathway
Organism: Vibrio owensii (Prokaryotes > Bacteria > other Gammaproteobacteria > Vibrio)
The steps and any description are KEGG's general ones. This genome's genes are matched to them by orthology.

[Genes]
  A9237_05600: 16S ribosomal RNA [K01977]
  A9237_08060: 16S ribosomal RNA [K01977]
  A9237_08460: 16S ribosomal RNA [K01977]
  A9237_08670: 16S ribosomal RNA [K01977]
  A9237_08980: 16S ribosomal RNA [K01977]
  A9237_09000: 16S ribosomal RNA [K01977]
  A9237_09220: 16S ribosomal RNA [K01977]
  A9237_09235: 16S ribosomal RNA [K01977]
  A9237_10115: 16S ribosomal RNA [K01977]
  A9237_10130: 16S ribosomal RNA [K01977]
  A9237_10605: 16S ribosomal RNA [K01977]
  A9237_16710: 16S ribosomal RNA [K01977]
  A9237_05585: 23S ribosomal RNA [K01980]
  A9237_08035: 23S ribosomal RNA [K01980]
  A9237_08480: 23S ribosomal RNA [K01980]
  A9237_08685: 23S ribosomal RNA [K01980]
  A9237_08990: 23S ribosomal RNA [K01980]
  A9237_09020: 23S ribosomal RNA [K01980]
  A9237_09225: 23S ribosomal RNA [K01980]
  A9237_09250: 23S ribosomal RNA [K01980]
  A9237_10120: 23S ribosomal RNA [K01980]
  A9237_10145: 23S ribosomal RNA [K01980]
  A9237_10620: 23S ribosomal RNA [K01980]
  A9237_16735: 23S ribosomal RNA [K01980]
  rrf (A9237_05580): 5S ribosomal RNA [K01985]
  rrf (A9237_08030): 5S ribosomal RNA [K01985]
  rrf (A9237_08485): 5S ribosomal RNA [K01985]
  rrf (A9237_08690): 5S ribosomal RNA [K01985]
  rrf (A9237_08995): 5S ribosomal RNA [K01985]
  rrf (A9237_09025): 5S ribosomal RNA [K01985]
  rrf (A9237_09230): 5S ribosomal RNA [K01985]
  rrf (A9237_09255): 5S ribosomal RNA [K01985]
  rrf (A9237_10125): 5S ribosomal RNA [K01985]
  rrf (A9237_10150): 5S ribosomal RNA [K01985]
  rrf (A9237_10625): 5S ribosomal RNA [K01985]
  rrf (A9237_10635): 5S ribosomal RNA [K01985]
  rrf (A9237_16740): 5S ribosomal RNA [K01985]
  A9237_13930: 30S ribosomal protein S1 [K02945]
  A9237_12450: 30S ribosomal protein S2 [K02967]
  A9237_06905: 30S ribosomal protein S3 [K02982]
  A9237_06815: 30S ribosomal protein S4 [K02986]
  A9237_06850: 30S ribosomal protein S5 [K02988]
  A9237_10010: 30S ribosomal protein S6 [K02990]
  A9237_09850: 30S ribosomal protein S7 [K02992]
  A9237_06865: 30S ribosomal protein S8 [K02994]
  A9237_06190: 30S ribosomal protein S9 [K02996]
  A9237_06940: 30S ribosomal protein S10 [K02946]
  A9237_06820: 30S ribosomal protein S11 [K02948]
  A9237_09845: 30S ribosomal protein S12 [K02950]
  A9237_06825: 30S ribosomal protein S13 [K02952]
  rpsN (A9237_06870): 30S ribosomal protein S14 [K02954]
  A9237_11655: 30S ribosomal protein S15 [K02956]
  A9237_11255: 30S ribosomal protein S16 [K02959]
  A9237_06890: 30S ribosomal protein S17 [K02961]
  A9237_10020: 30S ribosomal protein S18 [K02963]
  A9237_06915: 30S ribosomal protein S19 [K02965]
  A9237_05750: 30S ribosomal protein S20 [K02968]
  A9237_06360: 30S ribosomal protein S21 [K02970]
  A9237_09105: 50S ribosomal protein L1 [K02863]
  A9237_06920: 50S ribosomal protein L2 [K02886]
  A9237_06935: 50S ribosomal protein L3 [K02906]
  A9237_06930: 50S ribosomal protein L4 [K02926]
  A9237_06875: 50S ribosomal protein L5 [K02931]
  A9237_06860: 50S ribosomal protein L6 [K02933]
  A9237_10025: 50S ribosomal protein L9 [K02939]
  A9237_09110: 50S ribosomal protein L10 [K02864]
  A9237_09100: 50S ribosomal protein L11 [K02867]
  A9237_09115: 50S ribosomal protein L7/L12 [K02935]
  A9237_06195: 50S ribosomal protein L13 [K02871]
  A9237_06885: 50S ribosomal protein L14 [K02874]
  A9237_06840: 50S ribosomal protein L15 [K02876]
  A9237_06900: 50S ribosomal protein L16 [K02878]
  A9237_06805: 50S ribosomal protein L17 [K02879]
  A9237_06855: 50S ribosomal protein L18 [K02881]
  A9237_11270: 50S ribosomal protein L19 [K02884]
  A9237_01485: 50S ribosomal protein L20 [K02887]
  A9237_06590: 50S ribosomal protein L21 [K02888]
  A9237_06910: 50S ribosomal protein L22 [K02890]
  A9237_06925: 50S ribosomal protein L23 [K02892]
  A9237_06880: 50S ribosomal protein L24 [K02895]
  A9237_01895: 50S ribosomal protein L25 [K02897]
  A9237_06585: 50S ribosomal protein L27 [K02899]
  A9237_07290: 50S ribosomal protein L28 [K02902]
  A9237_06895: 50S ribosomal protein L29 [K02904]
  A9237_06845: 50S ribosomal protein L30 [K02907]
  A9237_06945: 50S ribosomal protein L31 [K02909]
  A9237_12375: 50S ribosomal protein L31 [K02909]
  A9237_13795: 50S ribosomal protein L32 [K02911]
  A9237_07285: 50S ribosomal protein L33 [K02913]
  A9237_08340: 50S ribosomal protein L34 [K02914]
  A9237_01490: 50S ribosomal protein L35 [K02916]
  A9237_06830: 50S ribosomal protein L36 [K02919]
  A9237_12380: 50S ribosomal protein L36 [K02919]

This pathway is Ribosome - Vibrio owensii.
KEGG pathway vow03010
Class: Genetic Information Processing > Translation
